Gene list: MIRBASE_MIR8738
Species: Gossypium raimondii
Database: PlantGSEA
Description: Predicted targets of miR8738

Genes (5):
Gorai.003G038100 Gorai.006G079100 Gorai.009G382300 Gorai.010G070600 Gorai.011G085200
